Inorganic Ion Transport and Metabolism in Enterobacter sp. 638
Subsystem of KBase model GCF_000016325.1, a genome-scale metabolic model of Enterobacter sp. 638. It holds 13 reactions and 23 genes.
The model file names no subsystems; reactions are grouped by the subsystem or pathway that their identifiers have in BiGG, VMH, KEGG or MetaCyc, so a group may be only a fragment of its pathway.

reaction | equation | compartment | EC | gene rule | PMID
Cadmium-translocating P-type ATPase | H2O [cytosol] + ATP [cytosol] + Cd2+ [cytosol] => ADP [cytosol] + Phosphate [cytosol] + H+ [cytosol] + Cd2+ [extracellular space] | several | 3.6.3.3, 3.6.3.46, 3.A.3.-.- | ENT638_RS19945 and ENT638_RS04990 | -
FMNH2-dependent monooxygenase (sulfoacetate) | O2 + FMNH2 + Sulfoacetate => H2O + Glyoxalate + FMN + H+ + Sulfite | cytosol | - | ENT638_RS07595 | -
iron (II) transport via ABC system | H2O [cytosol] + ATP [cytosol] + Fe2+ [extracellular space] => ADP [cytosol] + Phosphate [cytosol] + H+ [cytosol] + Fe2+ [cytosol] | several | - | ENT638_RS19685 | -
phosphate-transporting ATPase | H2O [cytosol] + ATP [cytosol] + Phosphate [extracellular space] <=> ADP [cytosol] + 2 Phosphate [cytosol] + H+ [cytosol] | several | 3.6.3.27, 3.A.1.7.-, 7.3.2.1 | ENT638_RS21375 and ENT638_RS21380 and ENT638_RS21365 and ENT638_RS21370 and ENT638_RS09215 | -
zinc transport via ABC system | H2O [cytosol] + ATP [cytosol] + Zn2+ [extracellular space] => ADP [cytosol] + Phosphate [cytosol] + Zn2+ [cytosol] + H+ [cytosol] | several | 3.A.1.15.-, 7.2.2.s | ENT638_RS12515 and ENT638_RS16420 and ENT638_RS16430 and ENT638_RS12510 and ENT638_RS12505 and ENT638_RS16425 | -
K(+)-importing ATPase | H2O [cytosol] + ATP [cytosol] + K+ [extracellular space] => ADP [cytosol] + Phosphate [cytosol] + H+ [cytosol] + K+ [cytosol] | several | 3.6.3.10, 3.6.3.12, 7.2.2.d | ENT638_RS06350 or ENT638_RS06355 or ENT638_RS06345 | -
FMN-dependent monooxygenase (taurine) | O2 + Taurine + FMNH2 => H2O + FMN + H+ + Sulfite + Aminoacetaldehyde | cytosol | 1.14.14.5 | ENT638_RS07595 | -
sulfate-transporting ATPase | H2O [cytosol] + ATP [cytosol] + Sulfate [extracellular space] => ADP [cytosol] + Phosphate [cytosol] + Sulfate [cytosol] + H+ [cytosol] | several | 3.6.3.25 | ENT638_RS15205 or (ENT638_RS15245 and ENT638_RS15240 and ENT638_RS15255 and ENT638_RS15250) | -
ATP phosphohydrolase (ferric-ion-transporting) | H2O [cytosol] + ATP [cytosol] + fe3 [extracellular space] => ADP [cytosol] + Phosphate [cytosol] + H+ [cytosol] + fe3 [cytosol] | several | 3.6.3.30, 7.2.2.e | - | -
Mercury (Hg+2) ABC transporter | H2O [cytosol] + ATP [cytosol] + Hg2+ [cytosol] => ADP [cytosol] + Phosphate [cytosol] + H+ [cytosol] + Hg2+ [extracellular space] | several | - | ENT638_RS19945 and ENT638_RS04990 | -
FMNH2-dependent monooxygenase (ethanesulfonate) | O2 + FMNH2 + ethanesulfonate => H2O + FMN + H+ + Acetaldehyde + Sulfite | cytosol | - | ENT638_RS07595 | -
thiosulfate transport via ABC system | H2O [cytosol] + ATP [cytosol] + H2S2O3 [extracellular space] => ADP [cytosol] + Phosphate [cytosol] + H+ [cytosol] + H2S2O3 [cytosol] | several | 3.6.3.25, 7.3.2.d | ENT638_RS15255 or ENT638_RS15240 | -
FMNH2-dependent monooxygenase | O2 + FMNH2 + Isethionate => H2O + FMN + H+ + Sulfite + Glycolaldehyde | cytosol | 1.14.14.5 | ENT638_RS07595 | -